Lipoate biosynthesis in Boseaceae bacterium BT-24-1

Genome GCA_025846845.1 (Alphaproteobacteria); 2 of 3 orthologous groups present.

- LipA, Lipoate synthase (COG0320; EC 2.8.1.8): OIU35_02120 (MCV9935149.1, 334 aa)
  [[Fe-S] cluster scaffold protein carrying a second [4Fe-4S](2+) cluster] + N(6)-octanoyl-L-lysyl-[protein] + 2 oxidized [2Fe-2S]-[ferredoxin] + 2 S-adenosyl-L-methionine + 4 H(+) = [[Fe-S] cluster scaffold protein] + N(6)-[(R)-dihydrolipoyl]-L-lysyl-[protein] + 4 Fe(3+) + 2 hydrogen sulfide + 2 5'-deoxyadenosine + 2 L-methionine + 2 reduced [2Fe-2S]-[ferredoxin]
- LipB, Lipoate-protein ligase B (COG0321; EC 2.3.1.181): OIU35_26200 (MCV9939861.1, 235 aa)
  octanoyl-[ACP] + L-lysyl-[protein] = N(6)-octanoyl-L-lysyl-[protein] + holo-[ACP] + H(+)
Not found in this genome: LplA (COG0095)
